One subsystem of Path2Models BMID000000141475, a genome-scale metabolic model of Rhizobium leguminosarum bv. viciae (strain 3841): 1 reaction and 4 genes.
The model assigns no subsystems; reactions are grouped by the KEGG pathway of their KEGG reaction, so a group may be only a fragment of its pathway. Arrows are two-way because the pipeline did not curate directions.

1. dTDPglucose 4,6-hydro-lyase, EC 4.2.1.46
   H2O + dTDP-4-dehydro-6-deoxy-alpha-D-glucose ⇌ dTDP-alpha-D-glucose  (intracellular)
   Genes: RL_RS00420 or RL_RS02945 or rfbB or RL_RS26585

Subsystem: Biosynthesis of vancomycin group antibiotics